S-adenosyl-L-methionine biosynthesis in Methanococcoides vulcani

Class: Amino-acid biosynthesis. Proteins placed by automatic annotation (unreviewed entries).

Sub-pathway: S-adenosyl-L-methionine from L-methionine
Step 1 of 1: methionine adenosyltransferase (EC 2.5.1.6). Genes: mat (SAMN04488587_0337, A0A1H9Y864)
  L-methionine + ATP + H2O = S-adenosyl-L-methionine + phosphate + diphosphate [RHEA:21080]

Not placed at a step:
Member: S-adenosylhomocysteine deaminase (EC 3.5.4.28); 5'-deoxyadenosine deaminase (EC 3.5.4.41); S-methyl-5'-thioadenosine deaminase (EC 3.5.4.31); adenosine deaminase (EC 3.5.4.4). Genes: dadD (SAMN04488587_0519, A0A1H9YFD7)
  S-adenosyl-L-homocysteine + H2O + H(+) = S-inosyl-L-homocysteine + NH4(+) [RHEA:20716]
  5'-deoxyadenosine + H2O + H(+) = 5'-deoxyinosine + NH4(+) [RHEA:42892]
  S-methyl-5'-thioadenosine + H2O + H(+) = S-methyl-5'-thioinosine + NH4(+) [RHEA:25025]
  adenosine + H2O + H(+) = inosine + NH4(+) [RHEA:24408]
Member: S-inosyl-L-homocysteine hydrolase (EC 3.13.1.9). Genes: SAMN04488587_0520 (A0A1H9YFH8)
  S-inosyl-L-homocysteine + H2O = L-homocysteine + inosine [RHEA:59828]
